L-valine biosynthesis in Halarchaeum acidiphilum MH1-52-1

Class: Amino-acid biosynthesis. Proteins placed by automatic annotation (unreviewed entries).

Sub-pathway: L-valine from pyruvate
Step 1 of 4: acetolactate synthase (EC 2.2.1.6). Genes: MBEHAL_0535 (U2YS04)
  2 pyruvate + H(+) = (2S)-2-acetolactate + CO2 [RHEA:25249]
Step 2 of 4: ketol-acid reductoisomerase (NADP(+)) (EC 1.1.1.86); ketol-acid reductoisomerase [NAD(P)(+)] (EC 1.1.1.383); ketol-acid reductoisomerase (NAD(+)) (EC 1.1.1.382). Genes: ilvC (MBEHAL_0537, U2YSR4)
  (2R)-2,3-dihydroxy-3-methylbutanoate + NADP(+) = (2S)-2-acetolactate + NADPH + H(+) [RHEA:22068]
  (2R,3R)-2,3-dihydroxy-3-methylpentanoate + NADP(+) = (S)-2-ethyl-2-hydroxy-3-oxobutanoate + NADPH + H(+) [RHEA:13493]
  (2R)-2,3-dihydroxy-3-methylbutanoate + NAD(+) = (2S)-2-acetolactate + NADH + H(+) [RHEA:30627]
Step 4 of 4: branched-chain-amino-acid transaminase (EC 2.6.1.42). Genes: ilvE (MBEHAL_2094, U3A6R9)
  L-isoleucine + 2-oxoglutarate = (S)-3-methyl-2-oxopentanoate + L-glutamate [RHEA:24801]
  L-leucine + 2-oxoglutarate = 4-methyl-2-oxopentanoate + L-glutamate [RHEA:18321]
  L-valine + 2-oxoglutarate = 3-methyl-2-oxobutanoate + L-glutamate [RHEA:24813]

Not placed at a step:
Other members. Genes: MBEHAL_0536 (U2YDL7)
